Organism: Marinomonas piezotolerans. Proteins placed by automatic annotation (unreviewed entries).

Sub-pathway: L-serine from 3-phospho-D-glycerate
Step 1 of 3: phosphoglycerate dehydrogenase (EC 1.1.1.95); 2-oxoglutarate reductase (EC 1.1.1.399). Genes: DN730_04000 (A0A370UAG5)
  (2R)-3-phosphoglycerate + NAD(+) = 3-phosphooxypyruvate + NADH + H(+) [RHEA:12641]
  (R)-2-hydroxyglutarate + NAD(+) = 2-oxoglutarate + NADH + H(+) [RHEA:49612]
Step 2 of 3: phosphoserine transaminase (EC 2.6.1.52). Genes: serC (DN730_11855, A0A370U7V1)
  O-phospho-L-serine + 2-oxoglutarate = 3-phosphooxypyruvate + L-glutamate [RHEA:14329]
  4-(phosphooxy)-L-threonine + 2-oxoglutarate = (R)-3-hydroxy-2-oxo-4-phosphooxybutanoate + L-glutamate [RHEA:16573]
Step 3 of 3: phosphoserine phosphatase (EC 3.1.3.3). Genes: serB (DN730_18340, A0A370U4G1)
  O-phospho-D-serine + H2O = D-serine + phosphate [RHEA:24873]
  O-phospho-L-serine + H2O = L-serine + phosphate [RHEA:21208]

Pathway: L-serine biosynthesis (amino-acid biosynthesis) in Marinomonas piezotolerans.
